Pentose phosphate pathway - Nostoc sphaeroides
KEGG pathway nsh00030
Organism: Nostoc sphaeroides (Prokaryotes > Bacteria > Cyanobacteriota > Nostoc)
Genes are placed on KEGG's reference pathway by orthology. The organism may not use every step.
Class: Metabolism > Carbohydrate metabolism

The pentose phosphate pathway is a process of glucose turnover that produces NADPH as reducing equivalents and pentoses as essential parts of nucleotides. There are two different phases in the pathway. One is irreversible oxidative phase in which glucose-6P is converted to ribulose-5P by oxidative decarboxylation, and NADPH is generated. The other is reversible non-oxidative phase in which phosphorylated sugars are interconverted to generate xylulose-5P, ribulose-5P, and ribose-5P. Phosphoribosyl pyrophosphate (PRPP) formed from ribose-5P is an activated compound used in the biosynthesis of histidine and purine/pyrimidine nucleotides. This pathway map also shows the Entner-Doudoroff pathway where 6-P-gluconate is dehydrated and then cleaved into pyruvate and glyceraldehyde-3P.

Pentose phosphate pathway, oxidative phase, glucose-6P => ribulose-5P (module M00006, complete in this genome)
(1) beta-D-Glucose 6-phosphate => D-Glucono-1,5-lactone 6-phosphate. beta-D-Glucose 6-phosphate + NADP+ <=> D-Glucono-1,5-lactone 6-phosphate + NADPH + H+ (R02736, EC 1.1.1.363, 1.1.1.49). Catalysed by glucose-6-phosphate 1-dehydrogenase: GXM_05792. Alternatively: beta-D-Glucose 6-phosphate + NAD+ <=> D-Glucono-1,5-lactone 6-phosphate + NADH + H+ (R10907, EC 1.1.1.363). Catalysed by glucose-6-phosphate 1-dehydrogenase: GXM_05792.
(2) D-Glucono-1,5-lactone 6-phosphate => 6-Phospho-D-gluconate. D-Glucono-1,5-lactone 6-phosphate + H2O <=> 6-Phospho-D-gluconate (R02035, EC 3.1.1.31). Catalysed by 6-phosphogluconolactonase: GXM_03952.
(3) 6-Phospho-D-gluconate => D-Ribulose 5-phosphate. 6-Phospho-D-gluconate + NADP+ <=> D-Ribulose 5-phosphate + CO2 + NADPH + H+ (R01528, EC 1.1.1.44). Catalysed by 6-phosphogluconate dehydrogenase: GXM_01731. Alternatively: 6-Phospho-D-gluconate + NAD+ <=> D-Ribulose 5-phosphate + CO2 + NADH + H+ (R10221, EC 1.1.1.343). Catalysed by 6-phosphogluconate dehydrogenase: GXM_01731.

Pentose phosphate pathway (Pentose phosphate cycle) (module M00004, partly present)
(1) beta-D-Glucose 6-phosphate => D-Glucono-1,5-lactone 6-phosphate. Reaction R02736 (GXM_05792), as in step 1 of module M00006. Alternatively: Reaction R10907 (GXM_05792), as in step 1 of module M00006.
(2) D-Glucono-1,5-lactone 6-phosphate => 6-Phospho-D-gluconate. Reaction R02035 (GXM_03952), as in step 2 of module M00006.
(3) 6-Phospho-D-gluconate => D-Ribulose 5-phosphate. Reaction R01528 (GXM_01731), as in step 3 of module M00006. Alternatively: Reaction R10221 (GXM_01731), as in step 3 of module M00006.
(4) D-Ribulose 5-phosphate <=> D-Xylulose 5-phosphate (R01529, EC 5.1.3.1). Catalysed by ribulose-phosphate 3-epimerase: GXM_06297.
(5) From the product of step 3: D-Ribulose 5-phosphate <=> D-Ribose 5-phosphate. D-Ribose 5-phosphate <=> D-Ribulose 5-phosphate (R01056, EC 5.3.1.6). Catalysed by ribose 5-phosphate isomerase A: GXM_05159.
(6) D-Ribose 5-phosphate + D-Xylulose 5-phosphate <=> Sedoheptulose 7-phosphate + D-Glyceraldehyde 3-phosphate. Reaction R01641. No gene is listed for this step.
(7) Sedoheptulose 7-phosphate + D-Glyceraldehyde 3-phosphate <=> D-Erythrose 4-phosphate + D-Fructose 6-phosphate (R08575, EC 2.2.1.2). Catalysed by transaldolase: GXM_00108, GXM_05889, GXM_05793.
(8) D-Erythrose 4-phosphate + D-Xylulose 5-phosphate <=> D-Fructose 6-phosphate + D-Glyceraldehyde 3-phosphate. Reaction R01067. No gene is listed for this step.
(9) D-Fructose 6-phosphate <=> alpha-D-Glucose 6-phosphate. alpha-D-Glucose 6-phosphate <=> D-Fructose 6-phosphate (R13199, EC 5.3.1.9). Catalysed by glucose-6-phosphate isomerase: GXM_03124.
(10) alpha-D-Glucose 6-phosphate <=> beta-D-Glucose 6-phosphate (R02739, EC 5.3.1.9). Catalysed by glucose-6-phosphate isomerase: GXM_03124.

Formaldehyde assimilation, ribulose monophosphate pathway (module M00345, partly present)
(1) D-Ribulose 5-phosphate + Formaldehyde <=> D-arabino-Hex-3-ulose 6-phosphate. Reaction R05338. No gene is listed for this step.
(2) D-arabino-Hex-3-ulose 6-phosphate <=> D-Fructose 6-phosphate. Reaction R05339. No gene is listed for this step.
(3) D-Fructose 6-phosphate => D-Fructose 1,6-bisphosphate. ATP + D-Fructose 6-phosphate <=> ADP + D-Fructose 1,6-bisphosphate (R00756, EC 2.7.1.11). Catalysed by ATP-dependent phosphofructokinase / diphosphate-dependent phosphofructokinase: GXM_01918, GXM_09278.
(4) D-Fructose 1,6-bisphosphate <=> D-Glyceraldehyde 3-phosphate. D-Fructose 1,6-bisphosphate <=> Glycerone phosphate + D-Glyceraldehyde 3-phosphate (R01068, EC 4.1.2.13). Catalysed by fructose-bisphosphate aldolase, class II: GXM_06716; fructose-bisphosphate aldolase, class I: GXM_01828.

Further reactions
- 2-Dehydro-3-deoxy-6-phospho-D-gluconate <=> D-Glyceraldehyde 3-phosphate + Pyruvate (R05605, EC 4.1.2.14). Catalysed by 2-dehydro-3-deoxyphosphogluconate aldolase / (4S)-4-hydroxy-2-oxoglutarate aldolase: GXM_05065.
- D-Ribose 5-phosphate <=> 5-Phospho-alpha-D-ribose 1-diphosphate. ATP + D-Ribose 5-phosphate <=> AMP + 5-Phospho-alpha-D-ribose 1-diphosphate (R01049, EC 2.7.6.1). Catalysed by ribose-phosphate pyrophosphokinase: GXM_06671.
- D-Xylulose 5-phosphate => D-Glyceraldehyde 3-phosphate. D-Xylulose 5-phosphate + Orthophosphate <=> Acetyl phosphate + D-Glyceraldehyde 3-phosphate + H2O (R01621, EC 4.1.2.9). Catalysed by xylulose-5-phosphate/fructose-6-phosphate phosphoketolase: GXM_06592.
- D-Fructose 6-phosphate <=> D-Fructose 1,6-bisphosphate. Diphosphate + D-Fructose 6-phosphate <=> Orthophosphate + D-Fructose 1,6-bisphosphate (R00764, EC 2.7.1.90). Catalysed by ATP-dependent phosphofructokinase / diphosphate-dependent phosphofructokinase: GXM_01918, GXM_09278.
- D-Fructose 1,6-bisphosphate => D-Fructose 6-phosphate. D-Fructose 1,6-bisphosphate + H2O <=> D-Fructose 6-phosphate + Orthophosphate (R00762, EC 3.1.3.11). Catalysed by fructose-1,6-bisphosphatase I: GXM_05794; fructose-1,6-bisphosphatase II / sedoheptulose-1,7-bisphosphatase: GXM_03110.
- alpha-D-Glucose 6-phosphate <=> beta-D-Fructose 6-phosphate (R02740, EC 5.3.1.9). Catalysed by glucose-6-phosphate isomerase: GXM_03124.
- D-Gluconic acid => 6-Phospho-D-gluconate. ATP + D-Gluconic acid <=> ADP + 6-Phospho-D-gluconate (R01737, EC 2.7.1.12). Catalysed by gluconokinase: GXM_03653.
- D-Ribose <=> D-Ribose 5-phosphate. ATP + D-Ribose <=> ADP + D-Ribose 5-phosphate (R01051, EC 2.7.1.15). Catalysed by ribokinase: GXM_05044.
- alpha-D-Ribose 1-phosphate <=> D-Ribose 5-phosphate (R01057, EC 5.4.2.2). Catalysed by phosphoglucomutase: GXM_08046.
- beta-D-Glucose <=> D-Glucono-1,5-lactone. beta-D-Glucose + NAD+ <=> D-Glucono-1,5-lactone + NADH + H+ (R01520, EC 1.1.1.47). Catalysed by glucose 1-dehydrogenase: GXM_06275, GXM_08225.
- beta-D-Glucose <=> D-Glucono-1,5-lactone. beta-D-Glucose + NADP+ <=> D-Glucono-1,5-lactone + NADPH + H+ (R01521, EC 1.1.1.47). Catalysed by glucose 1-dehydrogenase: GXM_06275, GXM_08225.
- 2-Deoxy-D-ribose 5-phosphate <=> D-Glyceraldehyde 3-phosphate. 2-Deoxy-D-ribose 5-phosphate <=> D-Glyceraldehyde 3-phosphate + Acetaldehyde (R01066, EC 4.1.2.4). Catalysed by deoxyribose-phosphate aldolase: GXM_04679.
- Deoxyribose <=> 2-Deoxy-D-ribose 5-phosphate. 2-Deoxy-D-ribose 5-phosphate + ADP <=> Deoxyribose + ATP (R02750, EC 2.7.1.15). Catalysed by ribokinase: GXM_05044.

Modules complete in this genome
- PRPP biosynthesis, ribose-5P => PRPP (M00005)
- Pentose phosphate pathway, oxidative phase, glucose-6P => ribulose-5P (M00006)
